Organism: Drosophila melanogaster

Inferred computationally, by protein orthology, from the curated human pathway; names of forms and residue numbers follow that pathway's proteins.

Steps, following the curated links (steps without a link are placed after those that make their inputs):

Reaction 1: AKT phosphorylates FOXO3 downstream of FLT3
Inputs: foxo(1-673) + 3 ATP
Outputs: phospho-foxo(2-673) {O-phospho-L-serine at 253, O-phospho-L-serine at 315, O-phospho-L-threonine at 32} + 3 ADP
Compartment: nucleoplasm
Enzyme or catalyst: Active AKT, protein serine/threonine kinase activity (EC 2.7.11.-)
Where:
  Active AKT = any of p-T308,S473-AKT1 (Akt), p-T309,S474-AKT2 (Akt), p-T305,S472-AKT3 (Akt)
  p-T308,S473-AKT1 (Akt): with O-phospho-L-threonine at 308, O-phospho-L-serine at 473
  p-T309,S474-AKT2 (Akt): with O-phospho-L-threonine at 309, O-phospho-L-serine at 474
  p-T305,S472-AKT3 (Akt): with O-phospho-L-threonine at 305, O-phospho-L-serine at 472
Evidence (PubMed): 29309929, 31066629, 14981546, 10102273, 18391968, 16266983
Followed by: step 2

Reaction 2: AKT-phosphorylated FOXO3 translocates to cytosol
Inputs: phospho-foxo(2-673) {O-phospho-L-serine at 253, O-phospho-L-serine at 315, O-phospho-L-threonine at 32} [nucleoplasm]
Outputs: phospho-foxo(2-673) {O-phospho-L-serine at 253, O-phospho-L-serine at 315, O-phospho-L-threonine at 32} [cytosol]
Evidence (PubMed): 29309929, 31066629, 14981546, 18391968

Reaction 3: SOS1-mediated nucleotide exchange of RAS downstream of FLT3
Inputs: p21 RAS:GDP [plasma membrane] + GTP [cytosol]
Outputs: p21 RAS:GTP [plasma membrane] + GDP [cytosol]
Enzyme or catalyst: Active FLT3:GRB2:SOS1 [plasma membrane], guanyl-nucleotide exchange factor activity (active unit: Sos)
Where:
  p21 RAS:GDP = complex of mature p21 RAS, GDP
  mature p21 RAS = any of S-Farn-Me-PalmS KRAS4A (Ras85D), S-Farn-Me PalmS NRAS (Ras85D), S-Farn-Me-2xPalmS HRAS (Ras85D), S-Farn-Me KRAS4B (Ras85D)
  S-Farn-Me-PalmS KRAS4A (Ras85D): with S-farnesyl-L-cysteine methyl ester at 186, S-palmitoyl-L-cysteine at 180
  S-Farn-Me PalmS NRAS (Ras85D): with S-farnesyl-L-cysteine methyl ester at 186, S-palmitoyl-L-cysteine at 181
  S-Farn-Me-2xPalmS HRAS (Ras85D): with S-farnesyl-L-cysteine methyl ester at 186, S-palmitoyl-L-cysteine at 181, S-palmitoyl-L-cysteine at 184
  S-Farn-Me KRAS4B (Ras85D): with S-farnesyl-L-cysteine methyl ester at 185
  p21 RAS:GTP = complex of mature p21 RAS, GTP
  Active FLT3:GRB2:SOS1 = complex of Active FLT3: GRB2, Sos
  Active FLT3: GRB2 = complex of Active FLT3, drk(1-217)
  Active FLT3 = complex of 2 phospho-Autophosphorylated FLT3 (Pvr), FLT3LG dimer
  phospho-Autophosphorylated FLT3 (Pvr): with O4'-phospho-L-tyrosine at 589, O4'-phospho-L-tyrosine at 591, O4'-phospho-L-tyrosine at 599, O4'-phospho-L-tyrosine at 768, O4'-phospho-L-tyrosine at 955, O4'-phospho-L-tyrosine at 969
  FLT3LG dimer = complex of 2 Ghost homologue of FLT3LG
Evidence (PubMed): 8493579
Leads on, in another pathway, to: "Activator" RAF:YWHAB dimer binds RAS:GTP; RAF/MAP kinase cascade

Participating genes (6): Akt, Pvr, Ras85D, Sos, drk, foxo

Pathway: FLT3 Signaling
Reactome R-DME-9607240; GO: cytokine-mediated signaling pathway (GO:0019221)

Part of: Cytokine Signaling in Immune system

Evidence (PubMed): 25992210